One subsystem of EMBL GEMs Rhodothermus marinus DSM 4252, a genome-scale metabolic model of Rhodothermus marinus DSM 4252: 3 reactions and 2 genes.
The model file names no subsystems; reactions are grouped by the subsystem or pathway that their identifiers have in BiGG, VMH, KEGG or MetaCyc, so a group may be only a fragment of its pathway.

reaction | equation | compartment | EC | gene rule | PMID
L-alanine dehydrogenase | L-Alanine + H2O + NAD+ => H+ + NADH + Ammonium + Pyruvate | cytosol | 1.4.1.1 | WP_012842979.1 | -
Ornithine transacetylase | N2-Acetyl-L-ornithine + L-Glutamate <=> N-Acetyl-L-glutamate + Ornithine | cytosol | 2.3.1.35 | WP_012843058.1 | -
Phosphoserine:homoserine phosphotransferase | L-Homoserine + O-Phospho-L-serine => O-Phospho-L-homoserine + L-Serine | cytosol | - | - | -

Subsystem: Amino Acid Metabolism